Gut microbiome atlas model msp_1228: Porphyrin and chlorophyll metabolism
Organism: unclassified Clostridiales 1 (metagenomic species pangenome msp_1228)
14 reactions.
The model file names no subsystems; reactions are grouped by the subsystem or pathway that their identifiers have in BiGG, VMH, KEGG or MetaCyc, so a group may be only a fragment of its pathway.

reaction | equation | compartment | EC | gene rule | PMID
rxn00029: 5-Aminolevulinate hydro-lyase(adding 5-aminolevulinate and | 2 5-Aminolevulinate → 2 H2O + H+ + Porphobilinogen | cytosol | 4.2.1.24 | - | -
rxn00060: Porphobilinogen ammonia-lyase (polymerizing) | H2O + 4 Porphobilinogen → 4 NH3 + Hydroxymethylbilane | cytosol | 2.5.1.61, 4.3.1.8 | - | -
rxn02264: Hydroxymethylbilane hydro-lyase(cyclizing) | Hydroxymethylbilane ⇌ H2O + UroporphyrinogenIII | cytosol | 4.2.1.75 | - | -
rxn00056: Fe(II):oxygen oxidoreductase | O2 + 4 H+ + 4 Fe2+ → 2 H2O + 4 fe3 | cytosol | 1.16.3.1 | - | -
rxn00224: Protoporphyrin ferro-lyase | Protoporphyrin + Fe2+ → Heme + 2 H+ | cytosol | 4.99.1.1 | - | -
rxn01629: (S)-4-Amino-5-oxopentanoate 4,5-aminomutase | 5-Aminolevulinate ⇌ L-Glutamate1-semialdehyde | cytosol | 5.4.3.8 | - | -
rxn06591: L-glutamate-semialdehyde: NADP+ | NADPH + H+ + L-Glutamyl-tRNA-Glu ⇌ NADP + L-Glutamate1-semialdehyde + tRNA-Glu | cytosol | 1.2.1.70 | - | -
rxn06937: L-Glutamate:tRNA(Glu) ligase (AMP-forming) | ATP + L-Glutamate + H+ + tRNA-Glu → PPi + AMP + L-Glutamyl-tRNA-Glu | cytosol | 6.1.1.17, 6.1.1.24 | - | -
rxn04704: coproporphyrinogen-III:S-adenosyl-L-methionine | 2 S-Adenosyl-L-methionine + CoproporphyrinogenIII ⇌ 2 CO2 + 2 L-Methionine + ProtoporphyrinogenIX + 2 5'-Deoxyadenosine | cytosol | 1.3.99.22 | - | -
rxn03536: Adenosyl cobinamide kinase | ADP + H+ + Adenosyl cobinamide phosphate → ATP + Adenosyl cobinamide | cytosol | 2.7.1.156 | - | -
rxn05054: adenosylcobyric acid:(R)-1-aminopropan-2-ol ligase (ADP-forming) | ADP + Phosphate + H+ + Adenosyl cobinamide → ATP + 1-Aminopropan-2-ol + Adenosylcobyric acid | cytosol | 6.3.1.10 | - | -
rxn04384: adenosylcobyric acid:(R)-1-aminopropan-2-yl phosphate ligase | ATP + (R)-1-Aminopropan-2-yl phosphate + Adenosylcobyric acid ⇌ ADP + Phosphate + 2 H+ + Adenosyl cobinamide phosphate | cytosol | 6.3.1.10 | - | -
rxn03537: Adenosyl cobinamide phosphate guanyltransferase | GTP + H+ + Adenosyl cobinamide phosphate ⇌ PPi + Adenosylcobinamide-GDP | cytosol | 2.7.7.62 | - | -
rxn04413 | GDP + H+ + Adenosyl cobinamide phosphate → GTP + Adenosyl cobinamide | cytosol | 2.7.1.156 | - | -